Organism: Malus domestica
Source: MapMan bin assignment (PLAZA 5.0)

Genes assigned to this bin (20):
MD05G1188400, MD04G1236800, MD08G1087900, MD04G1236900, MD09G1180500, MD08G1098100, MD15G1072700, MD15G1080600, MD10G1175900, MD02G1196800, MD15G1285300, MD02G1093500, MD10G1123500, MD05G1120100, MD08G1088000, MD15G1218800, MD15G1080300, MD17G1152800, MD15G1292900, MD01G1188800

MapMan bin: Protein homeostasis > proteolysis > serine-type peptidase activities > S8-class protease (subtilisin) families > protease (SBT1)
Identifier: 19.4.2.1.1
Parent bin: Protein homeostasis > proteolysis > serine-type peptidase activities > S8-class protease (subtilisin) families
